# Selenocompound metabolism - Rhodospirillum rubrum ATCC 11170
KEGG pathway rru00450
Organism: Rhodospirillum rubrum ATCC 11170 (Prokaryotes > Bacteria > Alphaproteobacteria > Rhodospirillum)
Derived from the reference map by orthology, which does not show that the pathway is active here.
Class: Metabolism > Metabolism of other amino acids

Reactions
- L-Selenocysteine => L-Alanine + Hydrogen selenide. L-Selenocysteine + Reduced acceptor <=> Hydrogen selenide + L-Alanine + Acceptor (R03599, EC 4.4.1.16). Catalysed by cysteine desulfurase / selenocysteine lyase: Rru_A2570.
- Selenate => Adenylyl selenate. ATP + Selenate <=> Diphosphate + Adenylyl selenate (R04929, EC 2.7.7.4). Catalysed by bifunctional enzyme CysN/CysC: Rru_A2290; sulfate adenylyltransferase subunit 2: Rru_A2289.
- Se-Methyl-L-selenocysteine => Methaneselenol. Se-Methyl-L-selenocysteine + H2O <=> Pyruvate + Ammonia + Methaneselenol (R09366, EC 4.4.1.1). Catalysed by cystathionine gamma-lyase: Rru_A0786.
- L-Selenocystathionine => Selenohomocysteine. L-Selenocystathionine + H2O <=> Selenohomocysteine + Ammonia + Pyruvate (R04941, EC 4.4.1.13). Catalysed by cysteine-S-conjugate beta-lyase: Rru_A1613.
- Selenohomocysteine => L-Selenomethionine. Selenohomocysteine + 5-Methyltetrahydropteroyltri-L-glutamate <=> L-Selenomethionine + Tetrahydropteroyltri-L-glutamate (R09365, EC 2.1.1.13, 2.1.1.14). Catalysed by 5-methyltetrahydrofolate--homocysteine methyltransferase: Rru_A1531; 5-methyltetrahydropteroyltriglutamate--homocysteine methyltransferase: Rru_A1718.
- L-Selenomethionine => Methaneselenol. L-Selenomethionine + H2O <=> Methaneselenol + Ammonia + 2-Oxobutanoate (R04770, EC 4.4.1.1). Catalysed by cystathionine gamma-lyase: Rru_A0786.
- L-Selenomethionine => Selenomethionyl-tRNA(Met). ATP + L-Selenomethionine + tRNA(Met) <=> AMP + Diphosphate + Selenomethionyl-tRNA(Met) (R04773, EC 6.1.1.10). Catalysed by methionyl-tRNA synthetase: Rru_A1701.
- Selenite => Hydrogen selenide. Hydrogen selenide + 3 NADP+ + 3 H2O <=> Selenite + 3 NADPH + 5 H+ (R03596, EC 1.8.1.9). Catalysed by thioredoxin reductase (NADPH): Rru_A2898, Rru_A3439.
- Methylselenic acid => Methaneselenol. 2 NADPH + 2 H+ + Methylselenic acid <=> 2 NADP+ + 2 H2O + Methaneselenol (R09372, EC 1.8.1.9). Catalysed by thioredoxin reductase (NADPH): Rru_A2898, Rru_A3439.
